EMBL GEMs Caballeronia telluris: Pentose phosphate pathway
Organism: Caballeronia telluris
13 reactions and 21 genes.
The model file names no subsystems; reactions are grouped by the subsystem or pathway that their identifiers have in BiGG, VMH, KEGG or MetaCyc, so a group may be only a fragment of its pathway.

reaction | equation | compartment | EC | gene rule | PMID
FBA3: Sedoheptulose 1,7-bisphosphate D-glyceraldehyde-3-phosphate-lyase | Sedoheptulose 1,7-bisphosphate ⇌ Dihydroxyacetone phosphate + D-Erythrose 4-phosphate | cytosol | 4.1.2.13 | WP_087631165.1 or WP_087631566.1 | -
TALA: Transaldolase | Glyceraldehyde 3-phosphate + Sedoheptulose 7-phosphate ⇌ D-Erythrose 4-phosphate + D-Fructose 6-phosphate | cytosol | 2.2.1.2 | WP_087628988.1 or WP_087633551.1 | -
TKT2: Transketolase | D-Erythrose 4-phosphate + D-Xylulose 5-phosphate ⇌ D-Fructose 6-phosphate + Glyceraldehyde 3-phosphate | cytosol | 2.2.1.1 | WP_087630366.1 or WP_087632270.1 or WP_087633548.1 or (WP_087632903.1 and WP_087633976.1) | -
TKT1: Transketolase | Alpha-D-Ribose 5-phosphate + D-Xylulose 5-phosphate ⇌ Glyceraldehyde 3-phosphate + Sedoheptulose 7-phosphate | cytosol | 2.2.1.1 | WP_087630366.1 or WP_087632270.1 or WP_087633548.1 or (WP_087632903.1 and WP_087633976.1) | -
G6PDH2r: Glucose 6-phosphate dehydrogenase | D-Glucose 6-phosphate + NADP+ ⇌ 6-phospho-D-glucono-1,5-lactone + H+ + NADPH | cytosol | 1.1.1.49 | WP_087628286.1 or WP_087629049.1 or WP_087629559.1 | -
PGL: 6-phosphogluconolactonase | 6-phospho-D-glucono-1,5-lactone + H2O → 6-Phospho-D-gluconate + H+ | cytosol | 3.1.1.31 | WP_087628975.1 or WP_087629048.1 | -
EDD: 6-phosphogluconate dehydratase | 6-Phospho-D-gluconate → 2-Dehydro-3-deoxy-D-gluconate 6-phosphate + H2O | cytosol | 4.2.1.12 | WP_087631633.1 | -
EDA: 2-dehydro-3-deoxy-phosphogluconate aldolase | 2-Dehydro-3-deoxy-D-gluconate 6-phosphate → Glyceraldehyde 3-phosphate + Pyruvate | cytosol | 4.1.2.55 | WP_087631632.1 | -
GND: Phosphogluconate dehydrogenase | 6-Phospho-D-gluconate + NADP+ → CO2 + NADPH + D-Ribulose 5-phosphate | cytosol | 1.1.1.44 | WP_087630365.1 or WP_087633254.1 | -
RPE: Ribulose 5-phosphate 3-epimerase | D-Ribulose 5-phosphate ⇌ D-Xylulose 5-phosphate | cytosol | 5.1.3.1 | WP_087633168.1 | -
RPI: Ribose-5-phosphate isomerase | Alpha-D-Ribose 5-phosphate ⇌ D-Ribulose 5-phosphate | cytosol | 5.3.1.6 | WP_087632195.1 | -
G6PI: Glucose 6 phosphate isomerase | D-Glucose 6-phosphate ⇌ Beta D glucose 6 phosphate | cytosol | 5.3.1.9 | WP_087630300.1 | -
G6PBDH: Beta-D-Glucose-6-phosphate NADP+ 1-oxoreductase | NADP+ + Beta D glucose 6 phosphate → 6-phospho-D-glucono-1,5-lactone + H+ + NADPH | cytosol | 1.1.1.49 | WP_087629049.1 or WP_087629559.1 | -

Genes: WP_087631632.1, WP_087631633.1, WP_087631165.1, WP_087631566.1, WP_087629049.1, WP_087629559.1, WP_087628286.1, WP_087630300.1, WP_087630365.1, WP_087633254.1, WP_087628975.1, WP_087629048.1, WP_087633168.1, WP_087632195.1, WP_087628988.1, WP_087633551.1, WP_087630366.1, WP_087632270.1, WP_087633548.1, WP_087632903.1, WP_087633976.1